Organism: Utricularia gibba
Source: MapMan bin assignment (PLAZA 5.0)

Genes assigned to this bin (2):
- unitig_747.g21742
- unitig_37.g11990

MapMan bin: Protein biosynthesis > ribosome biogenesis > large ribosomal subunit (LSU) > LSU proteome > component RPL40
Identifier: 17.1.2.1.43
Parent bin: Protein biosynthesis > ribosome biogenesis > large ribosomal subunit (LSU) > LSU proteome
